A KEGG organism pathway
Organism: Sphingomonas sp. KC8 (Prokaryotes > Bacteria > Alphaproteobacteria > Sphingomonas)
The steps and any description are KEGG's general ones. This genome's genes are matched to them by orthology.

[Reactions]
- L-Tyrosine <=> 3-(4-Hydroxyphenyl)pyruvate. L-Tyrosine + 2-Oxoglutarate <=> 3-(4-Hydroxyphenyl)pyruvate + L-Glutamate (R00734, EC 2.6.1.1, 2.6.1.9). Catalysed by aspartate aminotransferase: KC8_15160; histidinol-phosphate aminotransferase: KC8_14285.
- Prephenate => 3-(4-Hydroxyphenyl)pyruvate. Prephenate + NAD+ <=> 3-(4-Hydroxyphenyl)pyruvate + CO2 + NADH + H+ (R01728, EC 1.3.1.12). Catalysed by cyclohexadieny/prephenate dehydrogenase: KC8_14280.

The pathway described above: Novobiocin biosynthesis - Sphingomonas sp. KC8
KEGG pathway spkc00401
Class: Metabolism > Biosynthesis of other secondary metabolites
